# Chromatin organisation > nucleosome remodeling > other chromatin remodeling activities > SSO1653-like group > chromatin remodeling factor (Mot1)

Organism: Miscanthus sinensis
Source: MapMan bin assignment (PLAZA 5.0)

Genes assigned to this bin (2):
- Misin16G251100
- Misin17G265900

Identifier: 12.4.8.2.2
Parent bin: Chromatin organisation > nucleosome remodeling > other chromatin remodeling activities > SSO1653-like group
